Organism: Mixta intestinalis. Proteins placed by automatic annotation (unreviewed entries).

Sub-pathway: CO(2) and NH(3) from urea (urease route)
Step 1 of 1: urease (EC 3.5.1.5). Genes: ureC (C7M51_00313, A0A6P1PUT2), ureA2 (C7M51_00311, A0A6P1PV91), ureB (C7M51_00312, A0A6P1PVG0)
  urea + 2 H2O + H(+) = hydrogencarbonate + 2 NH4(+) [RHEA:20557]

Pathway: urea degradation (nitrogen metabolism) in Mixta intestinalis.
